Nicotinate and nicotinamide metabolism - Chitinophaga horti
KEGG pathway chor00760
Organism: Chitinophaga horti (Prokaryotes > Bacteria > Bacteroidota > Chitinophaga)
Projected from a reference pathway through KEGG orthologs, so not all of it need apply to this organism.
Only part of this genome's gene assignments is listed here.
Class: Metabolism > Metabolism of cofactors and vitamins

## NAD biosynthesis, aspartate => quinolinate => NAD (module M00115, complete in this genome)
1) L-Aspartate => Iminoaspartate. L-Aspartate + Oxygen <=> Iminoaspartate + Hydrogen peroxide (R00481, EC 1.4.3.16). Catalysed by L-aspartate oxidase: nadB (MKQ68_23380).
2) Iminoaspartate => Quinolinate. Quinolinate + 2 H2O + Orthophosphate <=> Iminoaspartate + Glycerone phosphate (R04292, EC 2.5.1.72). Catalysed by quinolinate synthase: nadA (MKQ68_22535).
3) Quinolinate => Nicotinate D-ribonucleotide. Nicotinate D-ribonucleotide + Diphosphate + CO2 <=> Quinolinate + 5-Phospho-alpha-D-ribose 1-diphosphate (R03348, EC 2.4.2.19). Catalysed by nicotinate-nucleotide pyrophosphorylase (carboxylating): nadC (MKQ68_23515).
4) Nicotinate D-ribonucleotide <=> Deamino-NAD+. ATP + Nicotinate D-ribonucleotide <=> Diphosphate + Deamino-NAD+ (R03005, EC 2.7.7.1, 2.7.7.18). Catalysed by nicotinate-nucleotide adenylyltransferase: nadD (MKQ68_22255); bifunctional NMN adenylyltransferase/nudix hydrolase: MKQ68_14880.
5) Deamino-NAD+ => NAD+. ATP + Deamino-NAD+ + L-Glutamine + H2O <=> AMP + Diphosphate + NAD+ + L-Glutamate (R00257, EC 6.3.5.1). Catalysed by NAD+ synthase (glutamine-hydrolysing): MKQ68_24360.

## Further reactions
  Succinate semialdehyde => Succinate. Succinate semialdehyde + NAD+ + H2O <=> Succinate + NADH + H+ (R00713, EC 1.2.1.16). Catalysed by succinate-semialdehyde dehydrogenase / glutarate-semialdehyde dehydrogenase: MKQ68_14625.
  Succinate semialdehyde => Succinate. Succinate semialdehyde + NADP+ + H2O <=> Succinate + NADPH + H+ (R00714, EC 1.2.1.16, 1.2.1.79). Catalysed by succinate-semialdehyde dehydrogenase / glutarate-semialdehyde dehydrogenase: MKQ68_14625.
  Nicotinate D-ribonucleotide => Nicotinate D-ribonucleoside. Nicotinate D-ribonucleotide + H2O <=> Nicotinate D-ribonucleoside + Orthophosphate (R03346, EC 3.1.3.5). Catalysed by 5'/3'-nucleotidase: surE (MKQ68_05580), surE (MKQ68_18125).
  Nicotinate D-ribonucleoside <=> Nicotinate. Nicotinate D-ribonucleoside + Orthophosphate <=> Nicotinate + alpha-D-Ribose 1-phosphate + H+ (R02295, EC 2.4.2.1). Catalysed by purine-nucleoside phosphorylase: MKQ68_16275.
  Nicotinamide D-ribonucleotide <=> NAD+. ATP + Nicotinamide D-ribonucleotide <=> Diphosphate + NAD+ (R00137, EC 2.7.7.1, 2.7.7.18). Catalysed by nicotinate-nucleotide adenylyltransferase: nadD; bifunctional NMN adenylyltransferase/nudix hydrolase: MKQ68_14880.
  NAD+ => NADP+. ATP + NAD+ <=> ADP + NADP+ (R00104, EC 2.7.1.23). Catalysed by NAD+ kinase: MKQ68_20515.
  NAD+ => Nicotinamide. NAD+ + Histone N6-acetyl-L-lysine + H2O <=> Nicotinamide + Histone-L-lysine + O-Acetyl-ADP-ribose + H+ (R10633, EC 2.3.1.286). Catalysed by NAD-dependent protein deacetylase/lipoamidase: MKQ68_08485.
  NAD+ => Nicotinamide. NAD+ + Protein N6-acetyl-L-lysine + H2O <=> Nicotinamide + Protein lysine + O-Acetyl-ADP-ribose + H+ (R10634, EC 2.3.1.286). Catalysed by NAD-dependent protein deacetylase/lipoamidase: MKQ68_08485.
  NAD+ <=> NADP+. NADPH + NAD+ + H+ <=> NADP+ + NADH + H+ (R13176, EC 7.1.1.1). Catalysed by proton-translocating NAD(P)+ transhydrogenase subunit alpha: MKQ68_02595, MKQ68_02600; proton-translocating NAD(P)+ transhydrogenase subunit beta: MKQ68_02605.
  Nicotinamide D-ribonucleotide <=> Nicotinamide. Nicotinamide D-ribonucleotide + Diphosphate <=> Nicotinamide + 5-Phospho-alpha-D-ribose 1-diphosphate (R01271, EC 2.4.2.12). Catalysed by nicotinamide phosphoribosyltransferase: MKQ68_14875.
  Nicotinamide D-ribonucleotide => Nicotinate D-ribonucleotide. Nicotinamide D-ribonucleotide + H2O <=> Nicotinate D-ribonucleotide + Ammonia (R02322, EC 3.5.1.42). Catalysed by nicotinamide-nucleotide amidase: MKQ68_05815.
  Nicotinamide D-ribonucleotide => Nicotinamide-beta-riboside. Nicotinamide D-ribonucleotide + H2O <=> Nicotinamide-beta-riboside + Orthophosphate (R02323, EC 3.1.3.5). Catalysed by 5'/3'-nucleotidase: surE.
  Nicotinamide-beta-riboside <=> Nicotinamide. Nicotinamide-beta-riboside + Orthophosphate <=> Nicotinamide + alpha-D-Ribose 1-phosphate (R02294, EC 2.4.2.1). Catalysed by purine-nucleoside phosphorylase: MKQ68_16275.

## Modules complete in this genome
  NAD biosynthesis, aspartate => quinolinate => NAD (M00115)
